# RNA processing > RNA homeostasis > NGD No-Go Decay > Ribosome-associated Quality Control (RQC) complex > E3 ubiquitin ligase component LTN1

Organism: Manihot esculenta
Source: MapMan bin assignment (MapMan store resource 540)

Genes assigned to this bin (1):
- LOC110606775 (E3 ubiquitin-protein ligase listerin)

Identifier: 16.4.7.2.1
Parent bin: RNA processing > RNA homeostasis > NGD No-Go Decay > Ribosome-associated Quality Control (RQC) complex
